Organism: Setaria italica
Source: MapMan bin assignment (PLAZA 5.0)

Genes assigned to this bin (137):
Seita.1G015000 Seita.1G128200 Seita.1G128900 Seita.1G129000 Seita.1G129100 Seita.1G129200 Seita.1G129300 Seita.1G132300 Seita.1G138200 Seita.1G163800 Seita.1G183600 Seita.1G193200 Seita.1G209000 Seita.1G217800 Seita.1G239100 Seita.1G251900 Seita.1G308400 Seita.1G318900 Seita.1G359600 Seita.1G371600 Seita.2G015900 Seita.2G021500 Seita.2G028200 Seita.2G086600 Seita.2G185700
Seita.2G203800 Seita.2G228500 Seita.2G258300 Seita.2G260000 Seita.2G268500 Seita.2G301200 Seita.2G301300 Seita.2G346400 Seita.2G355900 Seita.2G436000 Seita.2G436400 Seita.3G000500 Seita.3G003000 Seita.3G104500 Seita.3G111000 Seita.3G133100 Seita.3G147200 Seita.3G182600 Seita.3G225400 Seita.3G235700 Seita.3G237100 Seita.3G238700 Seita.3G319900 Seita.3G386200 Seita.3G400600
Seita.4G000700 Seita.4G003000 Seita.4G021700 Seita.4G094000 Seita.4G118700 Seita.4G157500 Seita.4G169200 Seita.4G240200 Seita.4G263400 Seita.4G286100 Seita.5G002700 Seita.5G018500 Seita.5G054600 Seita.5G069100 Seita.5G070900 Seita.5G072800 Seita.5G135300 Seita.5G265500 Seita.5G268700 Seita.5G268800 Seita.5G268900 Seita.5G332800 Seita.5G357400 Seita.5G358900 Seita.5G391200
Seita.5G403000 Seita.5G405100 Seita.5G407700 Seita.5G435400 Seita.5G449900 Seita.6G003700 Seita.6G032700 Seita.6G055400 Seita.6G064200 Seita.6G089300 Seita.6G157900 Seita.6G159900 Seita.6G206400 Seita.6G225800 Seita.6G251900 Seita.7G017500 Seita.7G104000 Seita.7G110400 Seita.7G124900 Seita.7G137600 Seita.7G137700 Seita.7G166500 Seita.7G181500 Seita.7G195000 Seita.7G240100
Seita.7G306400 Seita.7G306500 Seita.7G313700 Seita.7G316100 Seita.8G008000 Seita.8G008100 Seita.8G024600 Seita.8G025500 Seita.8G036100 Seita.8G039500 Seita.8G060900 Seita.8G080400 Seita.8G126000 Seita.8G176500 Seita.9G017800 Seita.9G018200 Seita.9G024100 Seita.9G025700 Seita.9G039200 Seita.9G040600 Seita.9G069700 Seita.9G165600 Seita.9G169600 Seita.9G222900 Seita.9G261400
Seita.9G272700 Seita.9G272800 Seita.9G289900 Seita.9G314000 Seita.9G345100 Seita.9G392600 Seita.9G417600 Seita.9G417900 Seita.9G551000 Seita.9G557600 Seita.9G564000 Seita.9G572900

MapMan bin: RNA biosynthesis > transcriptional regulation > transcription factor (NAC)
Identifier: 15.5.17
Parent bin: RNA biosynthesis > transcriptional regulation
